# Pyrimidine metabolism - Treponema denticola
KEGG pathway tde00240
Organism: Treponema denticola (Prokaryotes > Bacteria > Spirochaetota > Treponema)
Genes are placed on KEGG's reference pathway by orthology. The organism may not use every step.
Class: Metabolism > Nucleotide metabolism

De novo pyrimidine biosynthesis, glutamine (+ PRPP) => UMP (module M00051, partly present)
1. L-Glutamine => Carbamoyl phosphate. Reaction R00575. No gene is listed for this step.
2. Carbamoyl phosphate => N-Carbamoyl-L-aspartate. Carbamoyl phosphate + L-Aspartate <=> Orthophosphate + N-Carbamoyl-L-aspartate (R01397, EC 2.1.3.2). Catalysed by aspartate carbamoyltransferase: pyrBI (TDE_0129).
3. N-Carbamoyl-L-aspartate <=> (S)-Dihydroorotate. (S)-Dihydroorotate + H2O <=> N-Carbamoyl-L-aspartate (R01993, EC 3.5.2.3). Catalysed by dihydroorotase: TDE_2107.
4. (S)-Dihydroorotate <=> Orotate. (S)-Dihydroorotate + NAD+ <=> Orotate + H+ + NADH (R01869, EC 1.3.1.14). Catalysed by dihydroorotate dehydrogenase electron transfer subunit: TDE_0982.
5. Orotate + 5-Phospho-alpha-D-ribose 1-diphosphate <=> Orotidine 5'-phosphate. Orotidine 5'-phosphate + Diphosphate <=> Orotate + 5-Phospho-alpha-D-ribose 1-diphosphate (R01870, EC 2.4.2.10). Catalysed by orotate phosphoribosyltransferase: pyrE (TDE_1001).
6. Orotidine 5'-phosphate => UMP. Orotidine 5'-phosphate <=> UMP + CO2 (R00965, EC 4.1.1.23). Catalysed by orotidine-5'-phosphate decarboxylase: pyrF (TDE_2110).

Pyrimidine deoxyribonucleotide biosynthesis, UDP => dTTP (module M00938, partly present)
1. UDP => dUDP. dUDP + Thioredoxin disulfide + H2O <=> Thioredoxin + UDP (R02018, EC 1.17.4.1). Catalysed by ribonucleoside-diphosphate reductase alpha chain: nrdA (TDE_0341); ribonucleoside-diphosphate reductase beta chain: nrdB (TDE_0335).
2. dUDP <=> dUTP. Reaction R02331. No gene is listed for this step.
3. dUTP => dUMP. dUTP + H2O <=> dUMP + Diphosphate (R02100, EC 3.6.1.23). Catalysed by dUTP diphosphatase: dut (TDE_1042).
4. dUMP => dTMP. 5,10-Methylenetetrahydrofolate + dUMP + NADPH + H+ <=> Tetrahydrofolate + dTMP + NADP+ (R06613, EC 2.1.1.148). Catalysed by thymidylate synthase (FAD): TDE_0311.
5. dTMP => dTDP. ATP + dTMP <=> ADP + dTDP (R02094, EC 2.7.4.9). Catalysed by dTMP kinase: tmk (TDE_2599).
6. dTDP <=> dTTP. Reaction R02093. No gene is listed for this step.

Pyrimidine ribonucleotide biosynthesis, UMP => UDP/UTP,CDP/CTP (module M00052, partly present)
1. UMP <=> UDP. ATP + UMP <=> ADP + UDP (R00158, EC 2.7.4.22). Catalysed by uridylate kinase: TDE_2085.
2. UDP <=> UTP. Reaction R00156. No gene is listed for this step.
3. UTP => CTP. ATP + UTP + Ammonia <=> ADP + Orthophosphate + CTP (R00571, EC 6.3.4.2). Catalysed by CTP synthase: pyrG (TDE_2692). Alternatively: ATP + UTP + L-Glutamine + H2O <=> ADP + Orthophosphate + CTP + L-Glutamate (R00573, EC 6.3.4.2). Catalysed by CTP synthase: pyrG.
4. CTP <=> CDP. Reaction R00570. No gene is listed for this step.

Further reactions
  Uracil => UMP. UMP + Diphosphate <=> Uracil + 5-Phospho-alpha-D-ribose 1-diphosphate (R00966, EC 2.4.2.9). Catalysed by uracil phosphoribosyltransferase: TDE_1612.
  Uridine => UMP. ATP + Uridine <=> ADP + UMP (R00964, EC 2.7.1.48). Catalysed by uridine kinase: TDE_2289.
  Uridine => UMP. UTP + Uridine <=> UDP + UMP (R00967). Catalysed by uridine kinase: TDE_2289.
  Uridine => UMP. GTP + Uridine <=> GDP + UMP (R00968, EC 2.7.1.48). Catalysed by uridine kinase: TDE_2289.
  Uridine => UMP. ITP + Uridine <=> IDP + UMP (R00970). Catalysed by uridine kinase: TDE_2289.
  Uridine <=> Uracil. Uridine + Orthophosphate <=> Uracil + alpha-D-Ribose 1-phosphate (R01876, EC 2.4.2.2). Catalysed by pyrimidine-nucleoside phosphorylase: pdp (TDE_2191).
  Uridine => UMP. dGTP + Uridine <=> dGDP + UMP (R01880). Catalysed by uridine kinase: TDE_2289.
  Uridine => UMP. dTTP + Uridine <=> dTDP + UMP (R02097). Catalysed by uridine kinase: TDE_2289.
  Uridine => UMP. dCTP + Uridine <=> dCDP + UMP (R02327). Catalysed by uridine kinase: TDE_2289.
  Uridine => UMP. dUTP + Uridine <=> dUDP + UMP (R02332). Catalysed by uridine kinase: TDE_2289.
  dUMP => dUDP. ATP + dUMP <=> ADP + dUDP (R02098, EC 2.7.4.9). Catalysed by dTMP kinase: tmk.
  Deoxyuridine <=> Uracil. Deoxyuridine + Orthophosphate <=> Uracil + 2-Deoxy-D-ribose 1-phosphate (R02484, EC 2.4.2.2). Catalysed by pyrimidine-nucleoside phosphorylase: pdp.
  Thymidine <=> Thymine + 2-Deoxy-D-ribose 1-phosphate. Thymidine + Orthophosphate <=> Thymine + 2-Deoxy-D-ribose 1-phosphate (R01570, EC 2.4.2.2). Catalysed by pyrimidine-nucleoside phosphorylase: pdp.
  dTTP => dTMP. dTTP + H2O <=> dTMP + Diphosphate (R11323, EC 3.6.1.-). Catalysed by nucleoside triphosphate pyrophosphatase: maf (TDE_2348).
  UTP => UMP. UTP + H2O <=> UMP + Diphosphate (R00662, EC 3.6.1.-). Catalysed by nucleoside triphosphate pyrophosphatase: maf.
  UTP => dUTP. UTP + Formate <=> dUTP + CO2 + H2O (R11635, EC 1.1.98.6). Catalysed by ribonucleoside-triphosphate reductase (formate): nrdD (TDE_1331).
  CTP => CMP. CTP + H2O <=> CMP + Diphosphate (R00515, EC 3.6.1.-). Catalysed by nucleoside triphosphate pyrophosphatase: maf.
  Cytosine <=> Cytidine. Cytidine + Orthophosphate <=> Cytosine + alpha-D-Ribose 1-phosphate (R02296, EC 2.4.2.2). Catalysed by pyrimidine-nucleoside phosphorylase: pdp.
  Cytidine => CMP. ATP + Cytidine <=> ADP + CMP (R00513, EC 2.7.1.48). Catalysed by uridine kinase: TDE_2289.
  Cytidine => CMP. UTP + Cytidine <=> UDP + CMP (R00516). Catalysed by uridine kinase: TDE_2289.
  CMP <=> CDP. ATP + CMP <=> ADP + CDP (R00512, EC 2.7.4.25). Catalysed by CMP/dCMP kinase: cmk (TDE_1087).
  CDP => dCDP. dCDP + Thioredoxin disulfide + H2O <=> Thioredoxin + CDP (R02024, EC 1.17.4.1). Catalysed by ribonucleoside-diphosphate reductase alpha chain: nrdA; ribonucleoside-diphosphate reductase beta chain: nrdB.
  dCMP => dUMP. dCMP + H2O <=> dUMP + Ammonia (R01663, EC 3.5.4.12). Catalysed by dCMP deaminase: TDE_2193.
  dCMP <=> dCDP. ATP + dCMP <=> ADP + dCDP (R01665, EC 2.7.4.25). Catalysed by CMP/dCMP kinase: cmk.
  Deoxycytidine => Deoxyuridine. Deoxycytidine + H2O <=> Deoxyuridine + Ammonia (R02485, EC 3.5.4.5). Catalysed by cytidine deaminase: cdd (TDE_1931).
  Cytidine => CMP. GTP + Cytidine <=> GDP + CMP (R00517, EC 2.7.1.48). Catalysed by uridine kinase: TDE_2289.
  Cytidine => CMP. dATP + Cytidine <=> dADP + CMP (R01548). Catalysed by uridine kinase: TDE_2289.
  Cytidine => Uridine. Cytidine + H2O <=> Uridine + Ammonia (R01878, EC 3.5.4.5). Catalysed by cytidine deaminase: cdd.
  Cytidine => CMP. dGTP + Cytidine <=> dGDP + CMP (R02091). Catalysed by uridine kinase: TDE_2289.
  Cytidine => CMP. dCTP + Cytidine <=> dCDP + CMP (R02371). Catalysed by uridine kinase: TDE_2289.
  Cytidine => CMP. dUTP + Cytidine <=> dUDP + CMP (R02372). Catalysed by uridine kinase: TDE_2289.
  CTP => dCTP. CTP + Formate <=> dCTP + CO2 + H2O (R11636, EC 1.1.98.6). Catalysed by ribonucleoside-triphosphate reductase (formate): nrdD.
  2',3'-Cyclic UMP => 3'-UMP. 2',3'-Cyclic UMP + H2O <=> 3'-UMP (R03538, EC 3.1.4.16). Catalysed by 2',3'-cyclic-nucleotide 2'-phosphodiesterase / 3'-nucleotidase: TDE_0870; 2',3'-cyclic-nucleotide 2'-phosphodiesterase: TDE_0965.
  3'-UMP => Uridine. 3'-UMP + H2O <=> Uridine + Orthophosphate (R01877, EC 3.1.3.6). Catalysed by 2',3'-cyclic-nucleotide 2'-phosphodiesterase / 3'-nucleotidase: TDE_0870.
  2',3'-Cyclic CMP => 3'-CMP. 2',3'-Cyclic CMP + H2O <=> 3'-CMP (R03929, EC 3.1.4.16). Catalysed by 2',3'-cyclic-nucleotide 2'-phosphodiesterase / 3'-nucleotidase: TDE_0870; 2',3'-cyclic-nucleotide 2'-phosphodiesterase: TDE_0965.
  3'-CMP => Cytidine. 3'-CMP + H2O <=> Cytidine + Orthophosphate (R02370, EC 3.1.3.6). Catalysed by 2',3'-cyclic-nucleotide 2'-phosphodiesterase / 3'-nucleotidase: TDE_0870.
